Sulfur relay system - Paramecium tetraurelia
KEGG pathway ptm04122
Organism: Paramecium tetraurelia (Eukaryotes > Protists > Alveolates > Ciliates)
Projected from a reference pathway through KEGG orthologs, so not all of it need apply to this organism.
Class: Genetic Information Processing > Folding, sorting and degradation

Ubiquitin and ubiquitin-like proteins (Ubls) are signalling messengers that control many cellular functions, such as cell proliferation, apoptosis, and DNA repair. It is suggested that Ub-protein modification evolved from prokaryotic sulfurtransfer systems. Molybdenum cofactor (Moco) and thiamin are sulfur-containing cofactors whose biosynthesis includes a key sulfur transfer step that uses unique sulfur carrier proteins, MoaD and ThiS. Ubiquitin, MoaD, and ThiS are all structurally related proteins whose C-termini are activated through adenylation by homologous E1-like enzymes. s2T biosynthesis may share similar chemistry with Moco and thiamin synthesis. In Saccharomyces cerevisiae, Urm1 and Uba4 function as part of a ubl protein conjugation system, though they have sequence homology to bacterial sulfur-transfer enzymes and the ability to function in sulfur transfer.

Interactions and regulation (reference wiring, genes placed by orthology)
GSPATT00030086001 [iscS]/GSPATT00031355001 [iscS] activates GSPATT00005716001 [TST] group (GSPATT00005716001 [TST], GSPATT00006398001 [TST], GSPATT00007843001 [TST], GSPATT00009710001 [TST], GSPATT00019095001 [TST]).
GSPATT00005716001 [TST] group activates GSPATT00000337001 [MOCS3]/GSPATT00003659001 [MOCS3]/PTMB.185 [MOCS3].
GSPATT00023075001 [CTU1]/GSPATT00025871001 [CTU1] activates GSPATT00012831001 [CTU2].
GSPATT00030086001 [iscS]/GSPATT00031355001 [iscS] activates GSPATT00000337001 [MOCS3]/GSPATT00003659001 [MOCS3]/PTMB.185 [MOCS3].
GSPATT00020847001 [URM1]/GSPATT00021852001 [URM1] activates GSPATT00000337001 [MOCS3]/GSPATT00003659001 [MOCS3]/PTMB.185 [MOCS3].

Genes
GSPATT00030086001: hypothetical protein [K04487; EC 2.8.1.7]
GSPATT00031355001: hypothetical protein [K04487; EC 2.8.1.7]
GSPATT00005716001: hypothetical protein [K01011; EC 2.8.1.1, 2.8.1.2]
GSPATT00006398001: hypothetical protein [K01011; EC 2.8.1.1, 2.8.1.2]
GSPATT00007843001: hypothetical protein [K01011; EC 2.8.1.1, 2.8.1.2]
GSPATT00009710001: hypothetical protein [K01011; EC 2.8.1.1, 2.8.1.2]
GSPATT00019095001: hypothetical protein [K01011; EC 2.8.1.1, 2.8.1.2]
GSPATT00020847001: hypothetical protein [K12161]
GSPATT00021852001: hypothetical protein [K12161]
GSPATT00000337001: hypothetical protein [K11996; EC 2.7.7.80, 2.8.1.11]
GSPATT00003659001: hypothetical protein [K11996; EC 2.7.7.80, 2.8.1.11]
PTMB.185: Molybdopterin synthase sulfurylase [K11996; EC 2.7.7.80, 2.8.1.11]
GSPATT00023075001: hypothetical protein [K14168; EC 2.7.7.-]
GSPATT00025871001: hypothetical protein [K14168; EC 2.7.7.-]
GSPATT00012831001: hypothetical protein [K14169]

Compounds on the reference map, across all species
S-Adenosyl-L-methionine; L-Alanine; GTP; L-Cysteine; Thiamine; tRNA uridine; O-Acetyl-L-serine; Molybdopterin; tRNA containing 2-thiouridine; Molybdoenzyme molybdenum cofactor; Precursor Z

Related pathways
Cysteine and methionine metabolism; Thiamine metabolism; Folate biosynthesis; Ubiquitin mediated proteolysis
